A KEGG organism pathway
Organism: Anomalospiza imberbis (cuckoo-finch) (Eukaryotes > Animals > Birds > Passeriformes)
Derived from the reference map by orthology, which does not show that the pathway is active here.
Only part of this genome's gene assignments is listed here.

Reaction sequence 1
Step 1: Palmitoyl-CoA => 3-Dehydrosphinganine. Palmitoyl-CoA + L-Serine <=> 3-Dehydrosphinganine + CoA + CO2 (R01281, EC 2.3.1.50). Catalysed by serine palmitoyltransferase: SPTLC1 (137465105), SPTLC3 (137471753), SPTLC2 (137475439).
Step 2: 3-Dehydrosphinganine => Sphinganine. Sphinganine + NADP+ <=> 3-Dehydrosphinganine + NADPH + H+ (R02978, EC 1.1.1.102). Catalysed by 3-dehydrosphinganine reductase: KDSR (137478287).
Step 3: Sphinganine => Dihydroceramide. Acyl-CoA + Sphinganine <=> CoA + Dihydroceramide (R06517, EC 2.3.1.297, 2.3.1.298, 2.3.1.299). Catalysed by sphingoid base N-stearoyltransferase: CERS1 (137462917); very-long-chain ceramide synthase: CERS4 (137463180); very-long-chain ceramide synthase / ultra-long-chain ceramide synthase: CERS3 (137481734).
Step 4: Dihydroceramide => N-Acylsphingosine. Dihydroceramide + 2 Ferrocytochrome b5 + Oxygen + 2 H+ <=> N-Acylsphingosine + 2 Ferricytochrome b5 + 2 H2O (R06519, EC 1.14.19.17). Catalysed by sphingolipid 4-desaturase/C4-monooxygenase: DEGS1 (137471514), DEGS2 (137475296).
Step 5: N-Acylsphingosine => Sphingosine. N-Acylsphingosine + H2O <=> Fatty acid + Sphingosine (R01494, EC 3.5.1.23). Catalysed by alkaline ceramidase: ACER1 (137463054), ACER2 (137464791); acid ceramidase: ASAH1 (137472123).

Reaction sequence 2
Step 1: Sphingosine => Sphingosine 1-phosphate. Sphingosine + ATP <=> Sphingosine 1-phosphate + ADP (R01926, EC 2.7.1.91). Catalysed by sphingosine kinase: SPHK1 (137485121).
Step 2: Sphingosine 1-phosphate => Ethanolamine phosphate. Sphingosine 1-phosphate <=> Ethanolamine phosphate + Hexadecenal (R06516, EC 4.1.2.27). Catalysed by sphinganine-1-phosphate aldolase: SGPL1 (137477754).

Further reactions
  Glucosylceramide => Lactosylceramide. Glucosylceramide + UDP-alpha-D-galactose <=> Lactosylceramide + UDP (R03354, EC 2.4.1.274). Catalysed by beta-1,4-galactosyltransferase 6: B4GALT6 (137473875); beta-1,4-galactosyltransferase 5: B4GALT5 (137484336).
  Dihydroceramide => Sphinganine. Dihydroceramide + H2O <=> Fatty acid + Sphinganine (R06518, EC 3.5.1.23). Catalysed by dihydroceramidase: ACER3 (137469215); acid ceramidase: ASAH1.
  Sphinganine => Sphinganine 1-phosphate. ATP + Sphinganine <=> ADP + Sphinganine 1-phosphate (R02976, EC 2.7.1.91). Catalysed by sphingosine kinase: SPHK1.
  Sphinganine 1-phosphate => Ethanolamine phosphate. Sphinganine 1-phosphate <=> Ethanolamine phosphate + Hexadecanal (R02464, EC 4.1.2.27). Catalysed by sphinganine-1-phosphate aldolase: SGPL1.
  Sphinganine 1-phosphate => Sphinganine. Sphinganine 1-phosphate + H2O <=> Sphinganine + Orthophosphate (R06520, EC 3.1.3.4). Catalysed by phospholipid phosphatase: PLPP2 (137462910), PLPP1 (137464639), PLPP3 (137478791); sphingosine-1-phosphate phosphatase 1: SGPP1 (137475170); sphingosine-1-phosphate phosphotase 2: SGPP2 (137480082).
  Phytoceramide => Phytosphingosine. Phytoceramide + H2O <=> Fatty acid + Phytosphingosine (R06528, EC 3.5.1.23). Catalysed by acid ceramidase: ASAH1.
  N-Acylsphingosine => Ceramide 1-phosphate. ATP + N-Acylsphingosine <=> ADP + Ceramide 1-phosphate (R01495, EC 2.7.1.138). Catalysed by ceramide kinase: CERK (137473783).
  Ceramide 1-phosphate => N-Acylsphingosine. Ceramide 1-phosphate + H2O <=> N-Acylsphingosine + Orthophosphate (R06522, EC 3.1.3.4). Catalysed by phospholipid phosphatase: PLPP2, PLPP1, PLPP3; sphingosine-1-phosphate phosphatase 1: SGPP1; sphingosine-1-phosphate phosphotase 2: SGPP2.
  Galactosylceramide => N-Acylsphingosine. Galactosylceramide + H2O <=> D-Galactose + N-Acylsphingosine (R03617, EC 3.2.1.46). Catalysed by galactosylceramidase: GALC (137475406).
  Sphingomyelin => N-Acylsphingosine. Sphingomyelin + H2O <=> N-Acylsphingosine + Choline phosphate (R02541, EC 3.1.4.12). Catalysed by sphingomyelin phosphodiesterase: SMPD1 (137466203); sphingomyelin phosphodiesterase 2: SMPD2 (137462650); sphingomyelin phosphodiesterase 3: SMPD3 (137481223); sphingomyelin phosphodiesterase 4: SMPD4 (137484900); ectonucleotide pyrophosphatase/phosphodiesterase family member 7: ENPP7 (137485440).
  N-Acylsphingosine <=> Sphingomyelin. N-Acylsphingosine + Phosphatidylcholine <=> Sphingomyelin + 1,2-Diacyl-sn-glycerol (R08969, EC 2.7.8.27). Catalysed by sphingomyelin synthase / ceramide phosphoethanolamine synthase / phosphatidylethanolamine phospholipase C: SGMS2 (137472380), SGMS1 (137477807).
  N-Acylsphingosine => Ceramide phosphoethanolamine. Phosphatidylethanolamine + N-Acylsphingosine <=> Ceramide phosphoethanolamine + 1,2-Diacyl-sn-glycerol (R13541, EC 2.7.8.48). Catalysed by sphingomyelin synthase / ceramide phosphoethanolamine synthase / phosphatidylethanolamine phospholipase C: SGMS2, SGMS1; ceramide phosphoethanolamine synthase / phosphatidylethanolamine phospholipase C: SAMD8 (137477964).
  Digalactosylceramide => Galactosylceramide. Digalactosylceramide + H2O <=> Galactosylceramide + D-Galactose (R04019, EC 3.2.1.22). Catalysed by alpha-galactosidase: GLA (137482726).
  Galactosylceramide => Sulfatide. 3'-Phosphoadenylyl sulfate + Galactosylceramide <=> Adenosine 3',5'-bisphosphate + Sulfatide (R04017, EC 2.8.2.11). Catalysed by galactosylceramide sulfotransferase: GAL3ST1 (137484959).
  Sulfatide => Galactosylceramide. Sulfatide + H2O <=> Galactosylceramide + Sulfate (R04856, EC 3.1.6.8). Catalysed by arylsulfatase A: ARSA (137474928).
  Digalactosylceramide => Digalactosylceramide sulfate. 3'-Phosphoadenylyl sulfate + Digalactosylceramide <=> Adenosine 3',5'-bisphosphate + Digalactosylceramide sulfate (R05105, EC 2.8.2.11). Catalysed by galactosylceramide sulfotransferase: GAL3ST1.
  Sphingosine => N-Acylsphingosine. Acyl-CoA + Sphingosine <=> CoA + N-Acylsphingosine (R01496, EC 2.3.1.297, 2.3.1.298, 2.3.1.299). Catalysed by sphingoid base N-stearoyltransferase: CERS1; very-long-chain ceramide synthase: CERS4; very-long-chain ceramide synthase / ultra-long-chain ceramide synthase: CERS3.
  Psychosine => Sphingosine. Psychosine + H2O <=> D-Galactose + Sphingosine (R13179, EC 3.2.1.46). Catalysed by galactosylceramidase: GALC.
  Glucosylceramide => N-Acylsphingosine. Glucosylceramide + H2O <=> D-Glucose + N-Acylsphingosine (R01498, EC 3.2.1.45). Catalysed by non-lysosomal glucosylceramidase: GBA2 (137464733).
  Lactosylceramide => Glucosylceramide. Lactosylceramide + H2O <=> Glucosylceramide + D-Galactose (R03355, EC 3.2.1.23). Catalysed by beta-galactosidase: GLB1 (137482479).
  Lactosylceramide => Lactosylceramide sulfate. 3'-Phosphoadenylyl sulfate + Lactosylceramide <=> Adenosine 3',5'-bisphosphate + Lactosylceramide sulfate (R12960, EC 2.8.2.11). Catalysed by galactosylceramide sulfotransferase: GAL3ST1.
  Lactosylceramide sulfate => Lactosylceramide. Lactosylceramide sulfate + H2O <=> Lactosylceramide + Sulfate (R12961, EC 3.1.6.8). Catalysed by arylsulfatase A: ARSA.
  Sphingosine 1-phosphate => Sphingosine. Sphingosine 1-phosphate + H2O <=> Sphingosine + Orthophosphate (R06521, EC 3.1.3.4). Catalysed by phospholipid phosphatase: PLPP2, PLPP1, PLPP3; sphingosine-1-phosphate phosphatase 1: SGPP1; sphingosine-1-phosphate phosphotase 2: SGPP2.
  GM4 => Galactosylceramide. Galactosylceramide + N-Acetylneuraminate <=> GM4 + H2O (R04018, EC 3.2.1.18). Catalysed by sialidase-2/3/4: NEU3 (137469725), NEU2 (137480116), NEU4 (137480188).
  alpha-D-Galactosyl-(1->4)-beta-D-galactosyl-(1->4)-beta-D-glucosyl-(1<->1)-ceramide => Lactosylceramide. alpha-D-Galactosyl-(1->4)-beta-D-galactosyl-(1->4)-beta-D-glucosyl-(1<->1)-ceramide + H2O <=> D-Galactose + Lactosylceramide (R03618, EC 3.2.1.22). Catalysed by alpha-galactosidase: GLA.
  D-Galactosyl-N-acetyl-D-galactosaminyl-(N-acetylneuraminyl)-D-galactosyl-D-glucosylceramide => N-Acetyl-D-galactosaminyl-(N-acetylneuraminyl)-D-galactosyl-D-glucosylceramide. D-Galactosyl-N-acetyl-D-galactosaminyl-(N-acetylneuraminyl)-D-galactosyl-D-glucosylceramide + H2O <=> N-Acetyl-D-galactosaminyl-(N-acetylneuraminyl)-D-galactosyl-D-glucosylceramide + D-Galactose (R04633, EC 3.2.1.23). Catalysed by beta-galactosidase: GLB1.
  GM3 => Lactosylceramide. Lactosylceramide + N-Acetylneuraminate <=> GM3 + H2O (R03491, EC 3.2.1.18). Catalysed by sialidase-2/3/4: NEU3, NEU2, NEU4.
  GA1 => GA2. GA1 + H2O <=> GA2 + D-Galactose (R05112, EC 3.2.1.23). Catalysed by beta-galactosidase: GLB1.
  D-Glucosylsphingosine => Sphingosine. D-Glucosylsphingosine + H2O <=> D-Glucose + Sphingosine (R13178, EC 3.2.1.45). Catalysed by non-lysosomal glucosylceramidase: GBA2.

Other genes on the map
  GM2A (137483089): ganglioside GM2 activator [K12383]

Name of this pathway: Sphingolipid metabolism - Anomalospiza imberbis (cuckoo-finch)
KEGG pathway aib00600
Class: Metabolism > Lipid metabolism

Modules complete in this genome
  Lactosylceramide biosynthesis (M00066)
  Sphingosine biosynthesis (M00099)
  Sphingosine degradation (M00100)
  Ceramide biosynthesis (M00094)
